MapMan bin: Chromatin organisation > nucleosome remodeling > SWI/SNF chromatin remodeling complexes > BAF-type modules > component BRD
Species: Oryza sativa ssp. indica
Database: MapMan bin assignment (PLAZA 5.0)
Identifier: 12.4.1.2.2
Parent bin: Chromatin organisation > nucleosome remodeling > SWI/SNF chromatin remodeling complexes > BAF-type modules

Genes assigned to this bin (2):
- OsR498G0714412700.01
- OsR498G0917917800.01
